Auxin transport

Organism: Brachypodium distachyon
Source: Plant Reactome R-BDI-8868860; GO: auxin transport (GO:0060918)

Inferred computationally, by protein orthology, from the curated rice pathway; names of forms and residue numbers follow that pathway's proteins.

Part of: Hormone signaling, transport, and metabolism
Contains the pathways:
- Polar auxin transport
- Intracellular auxin transport

Members (sub-pathways included) (12): LOC100822334, LOC100822482, LOC100826810, LOC100831881, LOC100833440, LOC100835005, LOC100836625, LOC100838836, LOC100841055, LOC100842832, YS1A, YS1B